Organism: Musa acuminata
Source: MapMan bin assignment (PLAZA 5.0)

Genes assigned to this bin (5):
Ma01_g02170, Ma04_g19780, Ma07_g09140, Ma10_g27890, Ma10_g28810

MapMan bin: Solute transport > carrier-mediated transport > CPA superfamily > CPA-2 family > proton:potassium cation antiporter (KEA)
Identifier: 24.2.8.2.2
Parent bin: Solute transport > carrier-mediated transport > CPA superfamily > CPA-2 family
